Lipid metabolism > fatty acid metabolism > fatty acid desaturation > first desaturation > acyl-CoA desaturase (ADS/FAD5)
Arabidopsis thaliana, MapMan bin assignment (MapMan store resource 532)

Identifier: 5.1.7.2.2
Parent bin: Lipid metabolism > fatty acid metabolism > fatty acid desaturation > first desaturation

Genes assigned to this bin (9):
ADS1, AT1G06090, AT1G06120, ADS4, AT3G15870, FAD5, AT1G06100, AT1G06360, ADS2
